Propanoyl-CoA degradation in Edaphosphingomonas haloaromaticamans

Class: Metabolic intermediate metabolism. Proteins placed by automatic annotation (unreviewed entries).

Sub-pathway: succinyl-CoA from propanoyl-CoA
Step 1 of 3: propionyl-CoA carboxylase (EC 6.4.1.3). Genes: accA1_1 (BHE75_00243, A0A1S1H8X6)
  propanoyl-CoA + hydrogencarbonate + ATP = (S)-methylmalonyl-CoA + ADP + phosphate + H(+) [RHEA:23720]
